Organism: Columbina picui. Proteins placed by automatic annotation (unreviewed entries).

Sub-pathway: L-asparagine from L-aspartate (L-Gln route)
Step 1 of 1: asparagine synthase (glutamine-hydrolyzing) (EC 6.3.5.4). Genes: Asns (COLPIC_R02910, A0A7K4RIJ1)
  L-aspartate + L-glutamine + ATP + H2O = L-asparagine + L-glutamate + AMP + diphosphate + H(+) [RHEA:12228]

Pathway: L-asparagine biosynthesis (amino-acid biosynthesis) in Columbina picui.
